# Protein biosynthesis > ribosome biogenesis > large ribosomal subunit (LSU) > LSU proteome > component eL33

Organism: Solanum lycopersicum
Source: MapMan bin assignment (MapMan store resource 539)

Genes assigned to this bin (3):
- LOC101253490 (large ribosomal subunit protein eL33y)
- Solyc03g096360
- Solyc05g052810

Identifier: 17.1.2.1.36
Parent bin: Protein biosynthesis > ribosome biogenesis > large ribosomal subunit (LSU) > LSU proteome
